# Protein modification > glycosylation > N-linked glycosylation > dolichol-phosphate biosynthesis > dehydro-dolichyl diphosphate synthase (DPS)

Organism: Triticum turgidum
Source: MapMan bin assignment (PLAZA 5.0)

Genes assigned to this bin (5):
TRITD4Bv1G203520, TRITD5Av1G250000, TRITD3Bv1G208620, TRITD5Av1G254750, TRITD3Av1G221210

Identifier: 18.1.1.1.2
Parent bin: Protein modification > glycosylation > N-linked glycosylation > dolichol-phosphate biosynthesis
